Hydrogen sulfide biosynthesis in Glacieibacterium frigidum

Class: Sulfur metabolism. Proteins placed by automatic annotation (unreviewed entries).

Sub-pathway: sulfite from sulfate
Step 1 of 3: sulfate adenylyltransferase (EC 2.7.7.4); adenylyl-sulfate kinase (EC 2.7.1.25). Genes: cysN (FMM06_09720, A0A552U715)
  sulfate + ATP + H(+) = adenosine 5'-phosphosulfate + diphosphate [RHEA:18133]
  adenosine 5'-phosphosulfate + ATP = 3'-phosphoadenylyl sulfate + ADP + H(+) [RHEA:24152]
